PpGpp biosynthesis in Erwinia billingiae Eb661

Class: Purine metabolism. Proteins placed by automatic annotation (unreviewed entries).

Sub-pathway: ppGpp from GDP
Step 1 of 1: guanosine-3',5'-bis(diphosphate) 3'-diphosphatase (EC 3.1.7.2). Genes: spoT (EbC_00440, D8MKB9)
  guanosine 3',5'-bis(diphosphate) + H2O = GDP + diphosphate + H(+) [RHEA:14253]

Sub-pathway: ppGpp from GTP
Step 2 of 2: guanosine-5'-triphosphate,3'-diphosphate diphosphatase (EC 3.6.1.40). Genes: gppA (EbC_01920, D8MKR7)
  guanosine 3'-diphosphate 5'-triphosphate + H2O = guanosine 3',5'-bis(diphosphate) + phosphate + H(+) [RHEA:13073]
